A KEGG organism pathway
Organism: Botrimarina mediterranea (Prokaryotes > Bacteria > Planctomycetota > Botrimarina)
Genes are placed on KEGG's reference pathway by orthology. The organism may not use every step.

Reaction sequence 1 (genes listed for only part of it)
(1) D-Glyceraldehyde 3-phosphate + Pyruvate <=> 1-Deoxy-D-xylulose 5-phosphate. Pyruvate + D-Glyceraldehyde 3-phosphate <=> 1-Deoxy-D-xylulose 5-phosphate + CO2 (R05636, EC 2.2.1.7). Catalysed by 1-deoxy-D-xylulose-5-phosphate synthase: dxs_2 (Spa11_30440).
(2) 1-Deoxy-D-xylulose 5-phosphate => 2-C-Methyl-D-erythritol 4-phosphate. 2-C-Methyl-D-erythritol 4-phosphate + NADP+ <=> 1-Deoxy-D-xylulose 5-phosphate + NADPH + H+ (R05688, EC 1.1.1.267). Catalysed by 1-deoxy-D-xylulose-5-phosphate reductoisomerase: dxr (Spa11_01620).
(3) 2-C-Methyl-D-erythritol 4-phosphate => 4-(Cytidine 5'-diphospho)-2-C-methyl-D-erythritol. 2-C-Methyl-D-erythritol 4-phosphate + CTP <=> 4-(Cytidine 5'-diphospho)-2-C-methyl-D-erythritol + Diphosphate (R05633, EC 2.7.7.60). Catalysed by 2-C-methyl-D-erythritol 4-phosphate cytidylyltransferase: ispD (Spa11_13020).
(4) 4-(Cytidine 5'-diphospho)-2-C-methyl-D-erythritol => 2-Phospho-4-(cytidine 5'-diphospho)-2-C-methyl-D-erythritol. 4-(Cytidine 5'-diphospho)-2-C-methyl-D-erythritol + ATP <=> 2-Phospho-4-(cytidine 5'-diphospho)-2-C-methyl-D-erythritol + ADP (R05634, EC 2.7.1.148). Catalysed by 4-diphosphocytidyl-2-C-methyl-D-erythritol kinase: ispE (Spa11_09550).
(5) 2-Phospho-4-(cytidine 5'-diphospho)-2-C-methyl-D-erythritol => 2-C-Methyl-D-erythritol 2,4-cyclodiphosphate. 2-Phospho-4-(cytidine 5'-diphospho)-2-C-methyl-D-erythritol <=> 2-C-Methyl-D-erythritol 2,4-cyclodiphosphate + CMP (R05637, EC 4.6.1.12). Catalysed by 2-C-methyl-D-erythritol 2,4-cyclodiphosphate synthase: ispF (Spa11_32700).
(6) 2-C-Methyl-D-erythritol 2,4-cyclodiphosphate => 1-Hydroxy-2-methyl-2-butenyl 4-diphosphate. 2-C-Methyl-D-erythritol 2,4-cyclodiphosphate + 2 Reduced ferredoxin <=> 1-Hydroxy-2-methyl-2-butenyl 4-diphosphate + H2O + 2 Oxidized ferredoxin (R08689, EC 1.17.7.1). Catalysed by (E)-4-hydroxy-3-methylbut-2-enyl-diphosphate synthase: ispG (Spa11_28090). Alternatively: 1-Hydroxy-2-methyl-2-butenyl 4-diphosphate + H2O + Oxidized flavodoxin <=> 2-C-Methyl-D-erythritol 2,4-cyclodiphosphate + Reduced flavodoxin (R10859, EC 1.17.7.3). Catalysed by (E)-4-hydroxy-3-methylbut-2-enyl-diphosphate synthase: ispG.
(7) 1-Hydroxy-2-methyl-2-butenyl 4-diphosphate => Isopentenyl diphosphate. 1-Hydroxy-2-methyl-2-butenyl 4-diphosphate + 2 Reduced ferredoxin + 2 H+ <=> Isopentenyl diphosphate + 2 Oxidized ferredoxin + H2O (R05884, EC 1.17.7.4). Catalysed by 4-hydroxy-3-methylbut-2-en-1-yl diphosphate reductase: ispH (Spa11_39110).
(8) Isopentenyl diphosphate <=> Dimethylallyl diphosphate. Reaction R01123. No gene is listed for this step.

Reaction sequence 2
(1) Dimethylallyl diphosphate + Isopentenyl diphosphate => Geranyl diphosphate. Dimethylallyl diphosphate + Isopentenyl diphosphate <=> Diphosphate + Geranyl diphosphate (R01658, EC 2.5.1.1). Catalysed by geranylgeranyl diphosphate synthase, type II: Spa11_30450.
(2) Geranyl diphosphate + Isopentenyl diphosphate => trans,trans-Farnesyl diphosphate. Geranyl diphosphate + Isopentenyl diphosphate <=> Diphosphate + trans,trans-Farnesyl diphosphate (R02003, EC 2.5.1.10). Catalysed by geranylgeranyl diphosphate synthase, type II: Spa11_30450.
(3) trans,trans-Farnesyl diphosphate + Isopentenyl diphosphate => Geranylgeranyl diphosphate. trans,trans-Farnesyl diphosphate + Isopentenyl diphosphate <=> Diphosphate + Geranylgeranyl diphosphate (R02061, EC 2.5.1.29). Catalysed by geranylgeranyl diphosphate synthase, type II: Spa11_30450.

Further reactions
  trans-Anhydromevalonate 5-phosphate => Isopentenyl phosphate. trans-Anhydromevalonate 5-phosphate <=> Isopentenyl phosphate + CO2 (R12895, EC 4.1.1.126). Catalysed by flavin prenyltransferase: Spa11_41170.
  1-Hydroxy-2-methyl-2-butenyl 4-diphosphate => Dimethylallyl diphosphate. Dimethylallyl diphosphate + 2 Oxidized ferredoxin + H2O <=> 1-Hydroxy-2-methyl-2-butenyl 4-diphosphate + 2 Reduced ferredoxin + 2 H+ (R08210, EC 1.17.7.4). Catalysed by 4-hydroxy-3-methylbut-2-en-1-yl diphosphate reductase: ispH.
  trans,trans-Farnesyl diphosphate => di-trans,poly-cis-Undecaprenyl diphosphate. trans,trans-Farnesyl diphosphate + 8 Isopentenyl diphosphate <=> di-trans,poly-cis-Undecaprenyl diphosphate + 8 Diphosphate (R06447, EC 2.5.1.31). Catalysed by undecaprenyl diphosphate synthase: Spa11_01970.
  trans,trans-Farnesyl diphosphate => all-trans-Octaprenyl diphosphate. trans,trans-Farnesyl diphosphate + 5 Isopentenyl diphosphate <=> all-trans-Octaprenyl diphosphate + 5 Diphosphate (R09248, EC 2.5.1.90). Catalysed by octaprenyl-diphosphate synthase: ispB (Spa11_14590).

The pathway described above: Terpenoid backbone biosynthesis - Botrimarina mediterranea
KEGG pathway bmei00900
Class: Metabolism > Metabolism of terpenoids and polyketides
